Organism: Porphyridium purpureum. Proteins placed by automatic annotation (unreviewed entries).

Sub-pathway: acetoacetate from (S)-3-hydroxy-3-methylglutaryl-CoA
Step 1 of 1: hydroxymethylglutaryl-CoA lyase (EC 4.1.3.4). Genes: FVE85_6845 (A0A5J4Z831)
  (3S)-3-hydroxy-3-methylglutaryl-CoA = acetoacetate + acetyl-CoA [RHEA:24404]

Pathway: (S)-3-hydroxy-3-methylglutaryl-CoA degradation (metabolic intermediate metabolism) in Porphyridium purpureum.
